One subsystem of EMBL GEMs Mycobacterium insubricum DSM 45130, a genome-scale metabolic model of Mycobacterium insubricum DSM 45130: 10 reactions and 11 genes.
The model file names no subsystems; reactions are grouped by the subsystem or pathway that their identifiers have in BiGG, VMH, KEGG or MetaCyc, so a group may be only a fragment of its pathway.

1. Phosphoribosylpyrophosphate synthetase, EC 2.7.6.1
   ATP + Alpha-D-Ribose 5-phosphate <-> AMP + H+ + 5-Phospho-alpha-D-ribose 1-diphosphate  (cytosol)
   Genes: WP_083029361.1

2. ATP phosphoribosyltransferase, EC 2.4.2.17
   ATP + 5-Phospho-alpha-D-ribose 1-diphosphate -> Diphosphate + 1-(5-Phosphoribosyl)-ATP  (cytosol)
   Genes: WP_083029792.1

3. Phosphoribosyl-ATP pyrophosphatase, EC 3.6.1.31
   H2O + 1-(5-Phosphoribosyl)-ATP -> H+ + Diphosphate + 1-(5-Phosphoribosyl)-AMP  (cytosol)
   Genes: WP_083029705.1

4. Phosphoribosyl-AMP cyclohydrolase, EC 3.5.4.19
   H2O + 1-(5-Phosphoribosyl)-AMP -> 1-(5-Phosphoribosyl)-5-[(5-phosphoribosylamino)methylideneamino]imidazole-4-carboxamide  (cytosol)
   Genes: WP_083030233.1

5. 1-(5-phosphoribosyl)-5-[(5-phosphoribosylamino)methylideneamino)imidazole-4-carboxamide isomerase, EC 5.3.1.16
   1-(5-Phosphoribosyl)-5-[(5-phosphoribosylamino)methylideneamino]imidazole-4-carboxamide <-> 5-[(5-phospho-1-deoxyribulos-1-ylamino)methylideneamino]-1-(5-phosphoribosyl)imidazole-4-carboxamide  (cytosol)
   Genes: WP_083030230.1

6. Imidazole-glycerol-3-phosphate synthase, EC 4.1.3.-
   L-Glutamine + 5-[(5-phospho-1-deoxyribulos-1-ylamino)methylideneamino]-1-(5-phosphoribosyl)imidazole-4-carboxamide -> 5-Amino-1-(5-Phospho-D-ribosyl)imidazole-4-carboxamide + D-erythro-1-(Imidazol-4-yl)glycerol 3-phosphate + L-Glutamate + H+  (cytosol)
   Genes: WP_083030232.1

7. Imidazoleglycerol-phosphate dehydratase, EC 4.2.1.19
   D-erythro-1-(Imidazol-4-yl)glycerol 3-phosphate -> H2O + 3-(Imidazol-4-yl)-2-oxopropyl phosphate  (cytosol)
   Genes: WP_083030228.1

8. Histidinol-phosphate transaminase, EC 2.6.1.9
   L-Glutamate + 3-(Imidazol-4-yl)-2-oxopropyl phosphate -> 2-Oxoglutarate + L-Histidinol phosphate  (cytosol)
   Genes: WP_083030227.1 or WP_083031941.1 or WP_083032456.1

9. Histidinol-phosphatase, EC 3.1.3.15
   H2O + L-Histidinol phosphate -> L-Histidinol + Phosphate  (cytosol)

10. Histidinol dehydrogenase, EC 1.1.1.23
   H2O + L-Histidinol + 2 Nicotinamide adenine dinucleotide -> 3 H+ + L-Histidine + 2 Nicotinamide adenine dinucleotide - reduced  (cytosol)
   Genes: WP_083030226.1

Subsystem: Histidine metabolism